A KEGG organism pathway
Organism: Pseudomonas serboccidentalis (Prokaryotes > Bacteria > other Gammaproteobacteria > Pseudomonas)
The steps and any description are KEGG's general ones. This genome's genes are matched to them by orthology.
Only part of this genome's gene assignments is listed here.

Reactions:
  GTP => 2,5-Diamino-6-(5-phospho-D-ribosylamino)pyrimidin-4(3H)-one. GTP + 4 H2O <=> Formate + 2,5-Diamino-6-(5-phospho-D-ribosylamino)pyrimidin-4(3H)-one + 2 Orthophosphate (R00425, EC 3.5.4.25). Catalysed by GTP cyclohydrolase II: ribA (NN484_13035); 3,4-dihydroxy 2-butanone 4-phosphate synthase / GTP cyclohydrolase II: ribBA (NN484_09035), ribBA (NN484_13065).
  2,5-Diamino-6-(5-phospho-D-ribosylamino)pyrimidin-4(3H)-one => 5-Amino-6-(5'-phosphoribosylamino)uracil. 2,5-Diamino-6-(5-phospho-D-ribosylamino)pyrimidin-4(3H)-one + H2O <=> 5-Amino-6-(5'-phosphoribosylamino)uracil + Ammonia (R03459, EC 3.5.4.26). Catalysed by diaminohydroxyphosphoribosylaminopyrimidine deaminase / 5-amino-6-(5-phosphoribosylamino)uracil reductase: ribD (NN484_13075).
  5-Amino-6-(5'-phosphoribosylamino)uracil => 5-Amino-6-(5'-phospho-D-ribitylamino)uracil. 5-Amino-6-(5'-phospho-D-ribitylamino)uracil + NADP+ <=> 5-Amino-6-(5'-phosphoribosylamino)uracil + NADPH + H+ (R03458, EC 1.1.1.193). Catalysed by diaminohydroxyphosphoribosylaminopyrimidine deaminase / 5-amino-6-(5-phosphoribosylamino)uracil reductase: ribD.
  D-Ribulose 5-phosphate => L-3,4-Dihydroxybutan-2-one 4-phosphate. D-Ribulose 5-phosphate <=> L-3,4-Dihydroxybutan-2-one 4-phosphate + Formate (R07281, EC 4.1.99.12). Catalysed by 3,4-dihydroxy 2-butanone 4-phosphate synthase / GTP cyclohydrolase II: ribBA.
  Reduced FMN => Dimethylbenzimidazole. Reduced FMN + Oxygen <=> Dimethylbenzimidazole + D-Erythrose 4-phosphate + H2O (R09083, EC 1.13.11.79). Catalysed by 5,6-dimethylbenzimidazole synthase: bluB (NN484_18585).
  Dimethylallyl phosphate + Reduced FMN => Prenylated FMNH2. Dimethylallyl phosphate + Reduced FMN <=> Prenylated FMNH2 + Orthophosphate (R11225, EC 2.5.1.129). Catalysed by flavin prenyltransferase: ubiX (NN484_12895).
  FMN => Reduced FMN. Reduced FMN + NADP+ <=> FMN + NADPH + H+ (R05706, EC 1.5.1.38). Catalysed by FMN reductase: ssuE (NN484_05350), msuE (NN484_15940).
  Dimethylallyl diphosphate => Dimethylallyl phosphate. Dimethylallyl diphosphate + H2O <=> Dimethylallyl phosphate + Orthophosphate (R12896, EC 3.6.1.-). Catalysed by ADP-ribose diphosphatase: NN484_14750.

The pathway described above: Riboflavin metabolism - Pseudomonas serboccidentalis
KEGG pathway plis00740
Class: Metabolism > Metabolism of cofactors and vitamins

Modules complete in this genome:
  Riboflavin biosynthesis, plants and bacteria, GTP => riboflavin/FMN/FAD (M00125)
